Reactions with no subsystem in Novosphingobium nitrogenifigens DSM 19370
Subsystem of EMBL GEMs Novosphingobium nitrogenifigens DSM 19370, a genome-scale metabolic model of Novosphingobium nitrogenifigens DSM 19370. It holds 22 reactions and 18 genes.

1. Oxygen Independent coproporphyrinogen-III oxidase
   2 S-Adenosyl-L-methionine + Coproporphyrinogen III + 2 NADPH + 2 Ferredoxin (oxidized form 4:2) → 2 CO2 + 2 5'-Deoxyadenosine + 2 H+ + 2 L-Methionine + 2 NADP+ + Protoporphyrinogen IX + 2 Ferredoxin (reduced form 4:2)  (cytosol)
   Genes: WP_008067642.1

2. Biomass reaction
   0.000215957 10-Formyltetrahydrofolate + 0.497466 L-Alanine + 0.000215957 S-Adenosyl-L-methionine + 0.286451 L-Arginine + 0.233442 L-Asparagine + 0.233442 L-Aspartate + 52.4155 ATP + 0.00504062 Calcium + 0.00504062 Chloride + 0.000557809 CoA + 9.68419e-05 Co2+ + 0.129292 CTP + 0.000686609 Cu2+ + 0.0886878 L-Cysteine + 0.0253397 DATP + 0.0261638 DCTP + 0.0261638 DGTP + 0.0253397 DTTP + 0.000215957 FAD + 0.00650293 Fe2+ + 0.00756142 Fe3+ + 0.254849 L-Glutamine + 0.254849 L-Glutamate + 0.59329 Glycine + 0.208303 GTP + 47.0666 H2O + 0.0917461 L-Histidine + 0.281354 L-Isoleucine + 0.189029 Potassium + 0.436303 L-Leucine + 0.332324 L-Lysine + 0.148832 L-Methionine + 0.00840103 Magnesium + 0.000215957 5,10-Methylenetetrahydrofolate + 0.000669178 Mn2+ + 9.68419e-05 Menaquinol 8 + 0.00177318 NAD+ + 0.000432883 NADP+ + 0.179414 L-Phenylalanine + 0.214074 L-Proline + 0.000215957 Pyridoxal 5'-phosphate + 0.000215957 Riboflavin + 0.208977 L-Serine + 0.004201 Sulfate + 0.000215957 5,6,7,8-Tetrahydrofolate + 0.000215957 Thiamine diphosphate + 0.245675 L-Threonine + 0.0550478 L-Tryptophan + 0.133541 L-Tyrosine + 0.0968419 Undecaprenyl-diphospho-N-acetylmuramoyl-(N-acetylglucosamine)-L-ala-D-glu-meso-2,6-diaminopimeloyl-D-ala-D-ala + 0.139553 UTP + 0.409798 L-Valine + 0.000330231 Zinc → 52.2462 ADP + 52.2462 H+ + 52.242 Phosphate + 0.749462 Diphosphate  (cytosol)

3. 3 hydroxyacyl CoA dehydratase  3 hydroxydodecanoyl CoA
   (S)-3-Hydroxydodecanoyl-CoA ⇌ H2O + Trans Dodec 2 enoyl CoA  (cytosol)
   Genes: WP_008071024.1

4. Flavodoxin reductase (NADPH), EC 1.19.1.1, 1.19.1.
   H+ + NADPH + Flavodoxin (oxidized) - obsolete → NADP+ + Flavodoxin (reduced) - obsolete  (cytosol)
   Genes: WP_008070683.1 and WP_018075644.1

5. Glutaredoxin reductase, EC 1.8.4.2
   Glutaredoxin (oxidized) + 2 Reduced glutathione → Glutaredoxin (reduced) + Oxidized glutathione  (cytosol)
   Genes: WP_008065020.1 or WP_036500099.1

6. SCYSSL
   2 Reduced glutathione + S-Sulfo-L-cysteine ⇌ L-Cysteine + Oxidized glutathione + H+ + Sulfite  (cytosol)

7. 3 hydroxyacyl CoA dehydrogenase  acetoacetyl CoA
   Acetoacetyl-CoA + H+ + NADH ⇌ NAD+ + S 3 Hydroxybutyryl CoA  (cytosol)
   Genes: WP_008066815.1 or WP_018075483.1

8. 3 hydroxyacyl CoA dehydratase  3 hydroxybutanoyl CoA
   S 3 Hydroxybutyryl CoA ⇌ Crotonoyl-CoA + H2O  (cytosol)
   Genes: WP_008071024.1

9. IMP cyclohydrolase, EC 3.5.4.10
   5-Formamido-1-(5-phospho-D-ribosyl)imidazole-4-carboxamide → H2O + IMP  (cytosol)
   Genes: WP_008069263.1

10. 3-ketoacyl-CoA thiolase, EC 2.3.1.9
   3-Oxohexanoyl-CoA + CoA → Acetyl-CoA + Butanoyl-CoA  (cytosol)
   Genes: WP_008065909.1 or WP_008071697.1

11. Hydroxymethylglutaryl CoA synthase (ir), EC 2.3.3.10
   Acetoacetyl-CoA + Acetyl-CoA + H2O → CoA + H+ + Hydroxymethylglutaryl CoA  (cytosol)

12. 3-ketoacyl-CoA thiolase, EC 2.3.1.9
   3-Oxooctanoyl-CoA + CoA → Acetyl-CoA + Hexanoyl-CoA (n-C6:0CoA)  (cytosol)
   Genes: WP_008071697.1

13. 3-ketoacyl-CoA thiolase, EC 2.3.1.9
   3-Oxodecanoyl-CoA + CoA → Acetyl-CoA + Octanoyl-CoA (n-C8:0CoA)  (cytosol)
   Genes: WP_008071697.1

14. 3-ketoacyl-CoA thiolase, EC 2.3.1.9
   3-Oxododecanoyl-CoA + CoA → Acetyl-CoA + Decanoyl-CoA (n-C10:0CoA)  (cytosol)
   Genes: WP_008071697.1

15. 3-ketoacyl-CoA thiolase, EC 2.3.1.9
   3-Oxotetradecanoyl-CoA + CoA → Acetyl-CoA + Dodecanoyl-CoA (n-C12:0CoA)  (cytosol)
   Genes: WP_008071697.1

16. 3-ketoacyl-CoA thiolase, EC 2.3.1.9
   3-Oxohexadecanoyl-CoA + CoA → Acetyl-CoA + Tetradecanoyl-CoA (n-C14:0CoA)  (cytosol)
   Genes: WP_008071697.1

17. NADH oxidase, EC 1.6.3.3
   H+ + NADH + O2 → Hydrogen peroxide + NAD+  (cytosol)
   Genes: WP_008066801.1 and WP_018075628.1

18. OP4ENH3, EC 4.2.1.80
   H2O + 2-Oxopent-4-enoate → 4-Hydroxy-2-oxopentanoate  (cytosol)
   Genes: WP_008070789.1

19. HOPNTAL3, EC 4.1.3.39
   4-Hydroxy-2-oxopentanoate → Acetaldehyde + Pyruvate  (cytosol)
   Genes: WP_008071300.1

20. Phosphoglucosamine mutase, EC 5.4.2.10
   D-Glucosamine 6-phosphate → D-Glucosamine 1-phosphate  (cytosol)
   Genes: WP_008069819.1

21. Phosphoglycerate kinase
   3-Phospho-D-glyceroyl phosphate + ADP ⇌ 3-Phospho-D-glycerate + ATP  (cytosol)
   Genes: WP_008066440.1

22. Succinyldiaminopimelate transaminase, EC 2.6.1.17
   L-Glutamate + N-Succinyl-2-L-amino-6-oxoheptanedioate → 2-Oxoglutarate + N-Succinyl-LL-2,6-diaminoheptanedioate  (cytosol)
   Genes: WP_008071775.1